A KEGG organism pathway
Organism: Bactrocera oleae (olive fruit fly) (Eukaryotes > Animals > Insects > Diptera)
The steps and any description are KEGG's general ones. This genome's genes are matched to them by orthology.

[Reaction sequence 1]
1) Acetyl-CoA <=> Acetoacetyl-CoA. 2 Acetyl-CoA <=> CoA + Acetoacetyl-CoA (R00238, EC 2.3.1.9). Catalysed by acetyl-CoA C-acetyltransferase: 106616184, Acat2 (106621667), Acat1 (106626944).
2) Acetoacetyl-CoA + Acetyl-CoA => (S)-3-Hydroxy-3-methylglutaryl-CoA. (S)-3-Hydroxy-3-methylglutaryl-CoA + CoA <=> Acetyl-CoA + H2O + Acetoacetyl-CoA (R01978, EC 2.3.3.10). Catalysed by hydroxymethylglutaryl-CoA synthase: Hmgs (106627337).
3) (S)-3-Hydroxy-3-methylglutaryl-CoA => (R)-Mevalonate. (R)-Mevalonate + CoA + 2 NADP+ <=> (S)-3-Hydroxy-3-methylglutaryl-CoA + 2 NADPH + 2 H+ (R02082, EC 1.1.1.34). Catalysed by hydroxymethylglutaryl-CoA reductase (NADPH): Hmgcr (106624299).
4) (R)-Mevalonate => (R)-5-Phosphomevalonate. ATP + (R)-Mevalonate <=> ADP + (R)-5-Phosphomevalonate (R02245, EC 2.7.1.36). Catalysed by mevalonate kinase: Mvk (106625063).
5) (R)-5-Phosphomevalonate => (R)-5-Diphosphomevalonate. ATP + (R)-5-Phosphomevalonate <=> ADP + (R)-5-Diphosphomevalonate (R03245, EC 2.7.4.2). Catalysed by phosphomevalonate kinase: Pmvk (106626814).
6) (R)-5-Diphosphomevalonate => Isopentenyl diphosphate. ATP + (R)-5-Diphosphomevalonate <=> ADP + Orthophosphate + Isopentenyl diphosphate + CO2 (R01121, EC 4.1.1.33). Catalysed by diphosphomevalonate decarboxylase: Mvd (106624029).
7) Isopentenyl diphosphate <=> Dimethylallyl diphosphate (R01123, EC 5.3.3.2). Catalysed by isopentenyl-diphosphate Delta-isomerase: Idi (106617244).

[Reaction sequence 2]
1) Dimethylallyl diphosphate + Isopentenyl diphosphate => Geranyl diphosphate. Dimethylallyl diphosphate + Isopentenyl diphosphate <=> Diphosphate + Geranyl diphosphate (R01658, EC 2.5.1.1). Catalysed by farnesyl diphosphate synthase: 106627727, 118679711; geranylgeranyl diphosphate synthase, type III: qm (106625442).
2) Geranyl diphosphate + Isopentenyl diphosphate => trans,trans-Farnesyl diphosphate. Geranyl diphosphate + Isopentenyl diphosphate <=> Diphosphate + trans,trans-Farnesyl diphosphate (R02003, EC 2.5.1.10). Catalysed by farnesyl diphosphate synthase: 106627727, 118679711; geranylgeranyl diphosphate synthase, type III: qm.
3) trans,trans-Farnesyl diphosphate + Isopentenyl diphosphate => Geranylgeranyl diphosphate. trans,trans-Farnesyl diphosphate + Isopentenyl diphosphate <=> Diphosphate + Geranylgeranyl diphosphate (R02061, EC 2.5.1.29). Catalysed by geranylgeranyl diphosphate synthase, type III: qm.

[Further reactions]
  trans,trans-Farnesyl diphosphate => ditrans,polycis-Polyprenyl diphosphate. trans,trans-Farnesyl diphosphate + n Isopentenyl diphosphate <=> ditrans,polycis-Polyprenyl diphosphate + n Diphosphate (R05556, EC 2.5.1.87). Catalysed by ditrans,polycis-polyprenyl diphosphate synthase: Dhdds (106618336); dehydrodolichyl diphosphate syntase complex subunit NUS1: Tango14 (106627511).
  (2E,6E)-Farnesol <=> 2-trans,6-trans-Farnesal. (2E,6E)-Farnesol + NADP+ <=> 2-trans,6-trans-Farnesal + NADPH + H+ (R03264, EC 1.1.1.216). Catalysed by NADP+-dependent farnesol dehydrogenase: 106618617, 106618855, 106619964, 106619966, 106625733, 106626463, 138857556, 138857752.
  trans,trans-Farnesyl diphosphate => all-trans-Decaprenyl diphosphate. trans,trans-Farnesyl diphosphate + 7 Isopentenyl diphosphate <=> all-trans-Decaprenyl diphosphate + 7 Diphosphate (R09249, EC 2.5.1.91). Catalysed by decaprenyl-diphosphate synthase subunit 1: qless (106619129); decaprenyl-diphosphate synthase subunit 2: Pdss2 (106621675).
  trans,trans-Farnesyl diphosphate => S-Farnesyl protein. trans,trans-Farnesyl diphosphate + Protein-cysteine <=> S-Farnesyl protein + Diphosphate (R09844, EC 2.5.1.58). Catalysed by protein farnesyltransferase subunit beta: Fntb (106627682); protein farnesyltransferase/geranylgeranyltransferase type-1 subunit alpha: Fnta (106614942).
  S-Farnesyl protein => Protein C-terminal S-farnesyl-L-cysteine. S-Farnesyl protein + H2O <=> Protein C-terminal S-farnesyl-L-cysteine + Peptide (R09845, EC 3.4.24.84). Catalysed by STE24 endopeptidase: 106617005; intramembrane prenyl-peptidase: Sras (106615902).
  Protein C-terminal S-farnesyl-L-cysteine => Protein C-terminal S-farnesyl-L-cysteine methyl ester. S-Adenosyl-L-methionine + Protein C-terminal S-farnesyl-L-cysteine <=> S-Adenosyl-L-homocysteine + Protein C-terminal S-farnesyl-L-cysteine methyl ester (R04496, EC 2.1.1.100). Catalysed by protein-S-isoprenylcysteine O-methyltransferase: Icmt (106621990).

This pathway is Terpenoid backbone biosynthesis - Bactrocera oleae (olive fruit fly).
KEGG pathway bod00900
Class: Metabolism > Metabolism of terpenoids and polyketides

[Modules complete in this genome]
  C10-C20 isoprenoid biosynthesis, non-plant eukaryotes (M00367)
  C5 isoprenoid biosynthesis, mevalonate pathway (M00095)
